# Tryptophan metabolism - Halosimplex pelagicum
KEGG pathway hpel00380
Organism: Halosimplex pelagicum (Prokaryotes > Archaea > Methanobacteriota > Halosimplex)
Projected from a reference pathway through KEGG orthologs, so not all of it need apply to this organism.
Class: Metabolism > Amino acid metabolism

[Reactions]
* 3-Hydroxyanthranilate => Cinnavalininate. 2 3-Hydroxyanthranilate + 4 Oxygen <=> Cinnavalininate + 2 Superoxide + 2 Hydrogen peroxide + 2 H+ (R02670, EC 1.11.1.21). Catalysed by catalase-peroxidase: katG (HZS54_25870).
* Indole-3-acetaldehyde => Indole-3-acetate. Indole-3-acetaldehyde + NAD+ + H2O <=> Indole-3-acetate + NADH + H+ (R02678, EC 1.2.1.3). Catalysed by aldehyde dehydrogenase (NAD+): HZS54_17530, HZS54_18920.
* (Indol-3-yl)acetamide => Indole-3-acetate. (Indol-3-yl)acetamide + H2O <=> Indole-3-acetate + Ammonia (R03096, EC 3.5.1.4). Catalysed by amidase: HZS54_12725.
* 2-Oxoadipate => Glutaryl-CoA. 2-Oxoadipate + CoA + NAD+ <=> Glutaryl-CoA + CO2 + NADH + H+ (R01933, EC 1.2.1.-). Catalysed by dihydrolipoyl dehydrogenase: lpdA (HZS54_04375).
* Glutaryl-CoA => Crotonoyl-CoA. Glutaryl-CoA + Electron-transferring flavoprotein <=> Crotonoyl-CoA + Reduced electron-transferring flavoprotein + CO2 (R02488, EC 1.3.8.6). Catalysed by glutaryl-CoA dehydrogenase: HZS54_01805.
* Acetoacetyl-CoA => Acetyl-CoA. 2 Acetyl-CoA <=> CoA + Acetoacetyl-CoA (R00238, EC 2.3.1.9). Catalysed by acetyl-CoA C-acetyltransferase: HZS54_13595, HZS54_18640, HZS54_23355.
* 5-Hydroxyindoleacetaldehyde => 5-Hydroxyindoleacetate. 5-Hydroxyindoleacetaldehyde + NAD+ + H2O <=> 5-Hydroxyindoleacetate + H+ + NADH (R04903, EC 1.2.1.3). Catalysed by aldehyde dehydrogenase (NAD+): HZS54_17530, HZS54_18920.
